Streptomycin biosynthesis - Brumicola nitratireducens
KEGG pathway gni00521
Organism: Brumicola nitratireducens (Prokaryotes > Bacteria > other Gammaproteobacteria > Brumicola)
Genes are placed on KEGG's reference pathway by orthology. The organism may not use every step.
Class: Metabolism > Biosynthesis of other secondary metabolites

Streptomycin is an aminocyclitol-aminoglycoside antibiotic produced by Streptomyces griseus. Streptomycin consists of aminocyclitol (streptidine), 6-deoxyhexose (streptose), and N-methyl-L-glucosamine moieties, which are formed by independent biosynthetic pathways. All of the moieties are derived from D-glucose. The streptidine moiety is synthesized via myo-inositol, which is then oxidized at C-1 and transaminated to give scyllo-inosamine. After phosphorylation, the compound is transamidinated by arginine. The same procedure is repeated at the C-3 position. The streptose moiety is made from D-glucose via a dTDP-glucose pathway. The exact biosynthetic route for the N-methyl-L-glucosamine moiety is unknown, though the biosynthetic gene cluster have been proposed.

dTDP-L-Rha biosynthesis, Glc-1P => dTDP-L-Rha (module M00793, complete in this genome):
1. D-Glucose 1-phosphate => dTDP-glucose. dTTP + D-Glucose 1-phosphate <=> Diphosphate + dTDP-glucose (R02328, EC 2.7.7.24). Catalysed by glucose-1-phosphate thymidylyltransferase: rfbA (GNIT_2538), rfbA (GNIT_3093).
2. dTDP-glucose => dTDP-4-oxo-6-deoxy-D-glucose. dTDP-glucose <=> dTDP-4-oxo-6-deoxy-D-glucose + H2O (R06513, EC 4.2.1.46). Catalysed by dTDP-glucose 4,6-dehydratase: rfbB (GNIT_2535), rfbB (GNIT_3090).
3. dTDP-4-oxo-6-deoxy-D-glucose <=> dTDP-4-dehydro-beta-L-rhamnose (R06514, EC 5.1.3.13). Catalysed by dTDP-4-dehydrorhamnose 3,5-epimerase: rfbC (GNIT_2537), rfbC (GNIT_3092).
4. dTDP-4-dehydro-beta-L-rhamnose => dTDP-L-rhamnose. dTDP-L-rhamnose + NADP+ <=> dTDP-4-dehydro-beta-L-rhamnose + NADPH + H+ (R02777, EC 1.1.1.133). Catalysed by dTDP-4-dehydrorhamnose reductase: rfbD (GNIT_2536), rfbD (GNIT_3091).

Further reactions:
- D-Glucose 1-phosphate <=> D-Glucose 6-phosphate (R08639, EC 5.4.2.2). Catalysed by phosphoglucomutase: pgm (GNIT_1628).
- 1D-myo-Inositol 3-phosphate => myo-Inositol. 1D-myo-Inositol 3-phosphate + H2O <=> myo-Inositol + Orthophosphate (R01187, EC 3.1.3.25). Catalysed by myo-inositol-1(or 4)-monophosphatase: GNIT_1014.
- D-Glucose => D-Glucose 6-phosphate. ATP + D-Glucose <=> ADP + D-Glucose 6-phosphate (R00299, EC 2.7.1.2). Catalysed by glucokinase: glk (GNIT_2108).

Modules complete in this genome:
- dTDP-L-Rha biosynthesis, Glc-1P => dTDP-L-Rha (M00793)
